# Protein export - Ferrovibrio terrae
KEGG pathway fer03060
Organism: Ferrovibrio terrae (Prokaryotes > Bacteria > Alphaproteobacteria > Ferrovibrio)
Derived from the reference map by orthology, which does not show that the pathway is active here.
Class: Genetic Information Processing > Folding, sorting and degradation

[Genes]
  secY (FNB15_17355): preprotein translocase subunit SecY [K03076]
  secE (FNB15_15460): preprotein translocase subunit SecE [K03073]
  secG (FNB15_14880): preprotein translocase subunit SecG [K03075]
  secF (FNB15_16645): protein translocase subunit SecF [K03074]
  secD (FNB15_16640): protein translocase subunit SecD [K12257]
  yajC (FNB15_16635): preprotein translocase subunit YajC [K03210]
  yidC (FNB15_09355): membrane protein insertase YidC [K03217]
  secA (FNB15_08335): preprotein translocase subunit SecA [K03070; EC 7.4.2.8]
  secB (FNB15_06325): protein-export chaperone SecB [K03071]
  FNB15_03905: signal recognition particle protein [K03106; EC 3.6.5.4]
  ffs (FNB15_03865): signal recognition particle sRNA small type [K01983]
  ftsY (FNB15_10950): signal recognition particle-docking protein FtsY [K03110]
  FNB15_16880: twin-arginine translocase TatA/TatE family subunit [K03116]
  tatB (FNB15_16875): twin-arginine translocase subunit TatB [K03117]
  tatC (FNB15_16870): twin-arginine translocase subunit TatC [K03118]
  lepB (FNB15_17015): signal peptidase I [K03100; EC 3.4.21.89]
  lspA (FNB15_00365): signal peptidase II [K03101; EC 3.4.23.36]
